Organism: Klebsiella pneumoniae subsp. pneumoniae MGH 78578. Proteins placed by automatic annotation (unreviewed entries).

Member: pyruvate, water dikinase (EC 2.7.9.2). Genes: ppsA (KPN_02160, A6TAG7)
  pyruvate + ATP + H2O = phosphoenolpyruvate + AMP + phosphate + 2 H(+) [RHEA:11364]
Member: triose-phosphate isomerase (EC 5.3.1.1). Genes: KPN_01120 (A6T7I2), tpiA (KPN_04005, A6TFQ6)
  D-glyceraldehyde 3-phosphate = dihydroxyacetone phosphate [RHEA:18585]
Member: phosphoenolpyruvate carboxykinase (ATP) (EC 4.1.1.49). Genes: pckA (KPN_02285, A6TAU0), pckA (KPN_03773, A6TF26)
  oxaloacetate + ATP = phosphoenolpyruvate + ADP + CO2 [RHEA:18617]

Pathway: gluconeogenesis (carbohydrate biosynthesis) in Klebsiella pneumoniae subsp. pneumoniae MGH 78578.
